Glycerolipid metabolism in Ustilago maydis (strain 521 / FGSC 9021)
Subsystem of Path2Models BMID000000141258, a genome-scale metabolic model of Ustilago maydis (strain 521 / FGSC 9021). It holds 12 reactions and 12 genes.
The model assigns no subsystems; reactions are grouped by the KEGG pathway of their KEGG reaction, so a group may be only a fragment of its pathway. Arrows are two-way because the pipeline did not curate directions.

reaction | equation | compartment | EC | gene rule | PMID
MNXR2756_i: ATP:(R)-glycerate 3-phosphotransferase | H(+) + 3-phospho-D-glycerate + ADP <-> D-glycerate + ATP | intracellular | 2.7.1.31 | UM01824_1 | -
MNXR2740_i: D-Glyceraldehyde:NAD+ oxidoreductase | H2O + D-glyceraldehyde + NAD(+) <-> 2 H(+) + NADH(2-) + D-glycerate | intracellular | 1.2.1.3 | UM02508_1 or UM03402_1 or UM03523_1 or UM03665_1 | -
MNXR32817_i: triacylglycerol acylhydrolase | H2O + a triacylglycerol <-> H(+) + 1,2-diacyl-sn-glycerol + fatty acid anion | intracellular | 3.1.1.3, 3.1.1.34, 3.1.1.79 | UM03528_1 | -
MNXR4097_i: 1,2-diacyl-sn-glycerol 3-phosphate phosphohydrolase | 1,2-diacyl-sn-glycerol + phosphate <-> a 1,2-diacylglycerol-3-phosphate + H2O | intracellular | 3.1.3.4, 3.1.3.81 | UM03463_1 | -
MNXR7806_i: acyl-CoA:1-acyl-sn-glycerol-3-phosphate 2-O-acyltransferase | a 1,2-diacylglycerol-3-phosphate + CoA <-> 1-acyl-sn-glycerol 3-phosphate + acyl-CoA | intracellular | 2.3.1.51 | UM01407_1 or UM06426_1 | -
MNXR5828_i: acyl-CoA:1,2-diacyl-sn-glycerol O-acyltransferase | CoA + a triacylglycerol <-> acyl-CoA + 1,2-diacyl-sn-glycerol | intracellular | 2.3.1.20 | UM03528_1 | -
MNXR26420_i: 1,2-diacyl-sn-glycerol acylhydrolase | H2O + 1,2-diacyl-sn-glycerol <-> H(+) + a monoacylglycerol + fatty acid anion | intracellular | 3.1.1.-, 3.1.1.3, 3.1.1.79 | UM03528_1 | -
MNXR1417_i: ATP:1,2-diacylglycerol 3-phosphotransferase | H(+) + a 1,2-diacylglycerol-3-phosphate + ADP <-> ATP + 1,2-diacyl-sn-glycerol | intracellular | 2.7.1.107 | UM03463_1 | -
MNXR1537_i: ATP:glycerone phosphotransferase | H(+) + ADP + glycerone phosphate <-> ATP + glycerone | intracellular | 2.7.1.29 | UM00109_1 | -
MNXR2771_i: ATP:glycerol 3-phosphotransferase | H(+) + sn-glycerol 3-phosphate(2-) + ADP <-> ATP + alditol | intracellular | 2.7.1.30 | UM04659_1 | -
MNXR642_i: Glycerol:NADP+ oxidoreductase | H(+) + D-glyceraldehyde + NADPH <-> NADP(+) + alditol | intracellular | 1.1.1.1, 1.1.1.2, 1.1.1.21, 1.1.1.72 | UM01861_1 | -
MNXR2452_i: sn-glycerol-3-phosphate phosphohydrolase | H2O + sn-glycerol 3-phosphate(2-) <-> alditol + phosphate | intracellular | 3.1.3.21 | UM04659_1 | -

Genes: UM01824_1, UM03528_1, UM03463_1, UM01407_1, UM06426_1, UM00109_1, UM04659_1, UM02508_1, UM03402_1, UM03523_1, UM03665_1, UM01861_1